A KEGG organism pathway
Organism: Paenibacillus glycanilyticus DQ-1
Derived from the reference map by orthology, which does not show that the pathway is active here.
Only part of this genome's gene assignments is listed here.

[Reactions]
* L-Aspartate <=> D-Aspartate (R00491, EC 5.1.1.13). Catalysed by aspartate racemase: ACR9FF_15945.
* LL-2,6-Diaminoheptanedioate <=> meso-2,6-Diaminoheptanedioate (R02735, EC 5.1.1.7). Catalysed by diaminopimelate epimerase: dapF (ACR9FF_18470).

This pathway is D-Amino acid metabolism - Paenibacillus glycanilyticus DQ-1.
KEGG pathway pgly00470
Class: Metabolism > Metabolism of other amino acids
